Organism: Drosophila melanogaster

Ligands in cell-cell communication lists:
ATP6AP2 (ATPase H(+)-transporting accessory protein 2): listed by FlyPhoneDB2; other; low rank; prediction
Ag5r2: listed by FlyPhoneDB2; other; low rank; prediction
BthD (Selenoprotein BthD): listed by FlyPhoneDB2; other; low rank; prediction
CG1299: listed by FlyPhoneDB2; other; low rank; prediction
Npc2a (NPC intracellular cholesterol transporter 2 homolog a): listed by FlyPhoneDB2; other; low rank; prediction

Receptor: Ptp4E